GMP biosynthesis in Jatrophihabitans endophyticus

Class: Purine metabolism. Proteins placed by automatic annotation (unreviewed entries).

Sub-pathway: GMP from XMP (L-Gln route)
Step 1 of 1: GMP synthase (glutamine-hydrolyzing) (EC 6.3.5.2). Genes: guaA (SAMN05443575_1149, A0A1M5GEF7)
  XMP + L-glutamine + ATP + H2O = GMP + L-glutamate + AMP + diphosphate + 2 H(+) [RHEA:11680]
